Organism: Pseudarthrobacter sulfonivorans. Proteins placed by automatic annotation (unreviewed entries).

Sub-pathway: (S)-tetrahydrodipicolinate from L-aspartate
Step 1 of 4: aspartate kinase (EC 2.7.2.4). Genes: AU252_07410 (A0A0U3FB15)
  L-aspartate + ATP = 4-phospho-L-aspartate + ADP [RHEA:23776]
Step 2 of 4: aspartate-semialdehyde dehydrogenase (EC 1.2.1.11). Genes: AU252_16600 (A0A0U3GTT4)
  L-aspartate 4-semialdehyde + phosphate + NADP(+) = 4-phospho-L-aspartate + NADPH + H(+) [RHEA:24284]
Step 3 of 4: 4-hydroxy-tetrahydrodipicolinate synthase (EC 4.3.3.7). Genes: dapA (AU252_03135, A0A0U3Q112)
  L-aspartate 4-semialdehyde + pyruvate = (2S,4S)-4-hydroxy-2,3,4,5-tetrahydrodipicolinate + H2O + H(+) [RHEA:34171]
Step 4 of 4: 4-hydroxy-tetrahydrodipicolinate reductase (EC 1.17.1.8). Genes: dapB (AU252_03160, A0A0U3P7U0)
  (S)-2,3,4,5-tetrahydrodipicolinate + NAD(+) + H2O = (2S,4S)-4-hydroxy-2,3,4,5-tetrahydrodipicolinate + NADH + H(+) [RHEA:35323]
  (S)-2,3,4,5-tetrahydrodipicolinate + NADP(+) + H2O = (2S,4S)-4-hydroxy-2,3,4,5-tetrahydrodipicolinate + NADPH + H(+) [RHEA:35331]

Sub-pathway: LL-2,6-diaminopimelate from (S)-tetrahydrodipicolinate (succinylase route)
Step 1 of 3: 2,3,4,5-tetrahydropyridine-2,6-dicarboxylate N-succinyltransferase (EC 2.3.1.117). Genes: dapD (AU252_17735, A0A0U2XG19)
  (S)-2,3,4,5-tetrahydrodipicolinate + succinyl-CoA + H2O = (S)-2-succinylamino-6-oxoheptanedioate + CoA [RHEA:17325]

Sub-pathway: DL-2,6-diaminopimelate from LL-2,6-diaminopimelate
Step 1 of 1: diaminopimelate epimerase (EC 5.1.1.7). Genes: dapF (AU252_03075, A0A0U3QKZ0)
  (2S,6S)-2,6-diaminopimelate = meso-2,6-diaminopimelate [RHEA:15393]

Sub-pathway: L-lysine from DL-2,6-diaminopimelate
Step 1 of 1: diaminopimelate decarboxylase (EC 4.1.1.20). Genes: lysA (AU252_18645, A0A0U3QBB9)
  meso-2,6-diaminopimelate + H(+) = L-lysine + CO2 [RHEA:15101]

Pathway: L-lysine biosynthesis via DAP pathway (amino-acid biosynthesis) in Pseudarthrobacter sulfonivorans.
